Carnitine biosynthesis in Cryoendolithus antarcticus

Class: Amine and polyamine biosynthesis. Proteins placed by automatic annotation (unreviewed entries).

Other members. Genes: B0A48_06655 (A0A1V8T9A9)
